Organism: Trifolium pratense
Source: MapMan bin assignment (PLAZA 5.0)

Genes assigned to this bin (1):
- TPR.G27150

MapMan bin: Cellular respiration > oxidative phosphorylation > NADH dehydrogenase complex > non-core modules > alpha subcomplex > component NDUFA5
Identifier: 2.4.1.4.1.4
Parent bin: Cellular respiration > oxidative phosphorylation > NADH dehydrogenase complex > non-core modules > alpha subcomplex
